# RNA biosynthesis > RNA polymerase II-dependent transcription > transcription co-activation > TFIId complex > component TAF14

Organism: Aquilegia oxysepala
Source: MapMan bin assignment (PLAZA 5.0)

Genes assigned to this bin (1):
- Aqoxy5G01438

Identifier: 15.3.4.2.9
Parent bin: RNA biosynthesis > RNA polymerase II-dependent transcription > transcription co-activation > TFIId complex
